MapMan bin: Phytohormone action > brassinosteroid > perception and signal transduction > protein phosphatase (BSU/BSL)
Species: Miscanthus sinensis
Database: MapMan bin assignment (PLAZA 5.0)
Identifier: 11.3.2.2
Parent bin: Phytohormone action > brassinosteroid > perception and signal transduction

Genes assigned to this bin (5):
- Misin01G133400
- Misin01G133700
- Misin15G182900
- Misin16G055800
- Misin17G051700
